RNA processing > organelle machinery > RNA modification > C-to-U RNA editing > PPR-type RNA editing factor activities > RNA editing factor (PGN)
Calamus simplicifolius, MapMan bin assignment (PLAZA 5.0)

Identifier: 16.11.3.3.4.64
Parent bin: RNA processing > organelle machinery > RNA modification > C-to-U RNA editing > PPR-type RNA editing factor activities

Genes assigned to this bin (2):
- CALSI_Maker00037819
- CALSI_Maker00025848
